One subsystem of Gut microbiome atlas model msp_0811, a genome-scale metabolic model of [Staphylococcus] sp. CAG:324 (metagenomic species pangenome msp_0811): 4 reactions.
The model file names no subsystems; reactions are grouped by the subsystem or pathway that their identifiers have in BiGG, VMH, KEGG or MetaCyc, so a group may be only a fragment of its pathway.

1. L-Glutamate racemase, EC 5.1.1.3
   L-Glutamate <-> D-Glutamate  (cytosol)

2. UDP-N-acetylmuramoyl-L-alanine:D-glutamate ligase(ADP-forming), EC 6.3.2.9
   ATP + D-Glutamate + UDP-N-acetylmuramoyl-L-alanine -> ADP + Phosphate + H+ + UDP-N-acetylmuramoyl-L-alanyl-D-glutamate  (cytosol)

3. D-Glutamine amidohydrolase, EC 3.5.1.2, 3.5.1.35, 3.5.1.38
   H2O + D-Glutamine -> NH3 + D-Glutamate  (cytosol)

4. UDP-N-acetylmuramate:L-alanine ligase (ADP-forming), EC 6.3.2.8
   ATP + L-Alanine + UDP-MurNAc -> ADP + Phosphate + H+ + UDP-N-acetylmuramoyl-L-alanine  (cytosol)

Subsystem: D-Glutamine and D-glutamate metabolism